# Solute transport > channels > VIC superfamily > cation channel (DMI1)

Organism: Anthoceros agrestis
Source: MapMan bin assignment (PLAZA 5.0)

Genes assigned to this bin (3):
- AagrBONN_evm.TU.Sc2ySwM_368.2877
- AagrBONN_evm.TU.Sc2ySwM_117.2360
- AagrBONN_evm.TU.Sc2ySwM_117.2350

Identifier: 24.3.2.5
Parent bin: Solute transport > channels > VIC superfamily
